Pathway: Valine, leucine and isoleucine degradation - Plautia stali symbiont
KEGG pathway psts00280
Organism: Plautia stali symbiont (Prokaryotes > Bacteria > Enterobacteria > unclassified Enterobacteriaceae)
Genes are placed on KEGG's reference pathway by orthology. The organism may not use every step.
Only part of this genome's gene assignments is listed here.
Class: Metabolism > Amino acid metabolism

Reactions:
  L-Leucine <=> 4-Methyl-2-oxopentanoate. L-Leucine + 2-Oxoglutarate <=> 4-Methyl-2-oxopentanoate + L-Glutamate (R01090, EC 2.6.1.42). Catalysed by branched-chain amino acid aminotransferase: E05_40200.
  Enzyme N6-(dihydrolipoyl)lysine => Enzyme N6-(lipoyl)lysine. Enzyme N6-(dihydrolipoyl)lysine + NAD+ <=> Enzyme N6-(lipoyl)lysine + NADH + H+ (R07618, EC 1.8.1.4). Catalysed by dihydrolipoyl dehydrogenase: E05_02360.
  2-Methylacetoacetyl-CoA => Propanoyl-CoA + Acetyl-CoA. Propanoyl-CoA + Acetyl-CoA <=> CoA + 2-Methylacetoacetyl-CoA (R00927, EC 2.3.1.16). Catalysed by acetyl-CoA acyltransferase: E05_20160.
  Acetyl-CoA <=> Acetoacetyl-CoA. 2 Acetyl-CoA <=> CoA + Acetoacetyl-CoA (R00238, EC 2.3.1.16). Catalysed by acetyl-CoA acyltransferase: E05_20160.
  L-Valine <=> 3-Methyl-2-oxobutanoic acid. L-Valine + 2-Oxoglutarate <=> 3-Methyl-2-oxobutanoic acid + L-Glutamate (R01214, EC 2.6.1.42). Catalysed by branched-chain amino acid aminotransferase: E05_40200.
  2-Methyl-3-oxopropanoate => Propanoyl-CoA. 2-Methyl-3-oxopropanoate + CoA + NAD+ <=> Propanoyl-CoA + CO2 + NADH + H+ (R00922, EC 1.2.1.27). Catalysed by malonate-semialdehyde dehydrogenase (acetylating) / methylmalonate-semialdehyde dehydrogenase: mmsA (E05_22320).
  L-Isoleucine <=> (S)-3-Methyl-2-oxopentanoic acid. L-Isoleucine + 2-Oxoglutarate <=> (S)-3-Methyl-2-oxopentanoic acid + L-Glutamate (R02199, EC 2.6.1.42). Catalysed by branched-chain amino acid aminotransferase: E05_40200.
